Pentose phosphate pathway - Thermus oshimai
KEGG pathway tos00030
Organism: Thermus oshimai (Prokaryotes > Bacteria > Deinococcota > Thermus)
Projected from a reference pathway through KEGG orthologs, so not all of it need apply to this organism.
Class: Metabolism > Carbohydrate metabolism

The pentose phosphate pathway is a process of glucose turnover that produces NADPH as reducing equivalents and pentoses as essential parts of nucleotides. There are two different phases in the pathway. One is irreversible oxidative phase in which glucose-6P is converted to ribulose-5P by oxidative decarboxylation, and NADPH is generated. The other is reversible non-oxidative phase in which phosphorylated sugars are interconverted to generate xylulose-5P, ribulose-5P, and ribose-5P. Phosphoribosyl pyrophosphate (PRPP) formed from ribose-5P is an activated compound used in the biosynthesis of histidine and purine/pyrimidine nucleotides. This pathway map also shows the Entner-Doudoroff pathway where 6-P-gluconate is dehydrated and then cleaved into pyruvate and glyceraldehyde-3P.

Pentose phosphate pathway, non-oxidative phase, fructose-6P => ribose-5P (module M00007, complete in this genome)
(1) D-Fructose 6-phosphate + D-Glyceraldehyde 3-phosphate <=> D-Erythrose 4-phosphate + D-Xylulose 5-phosphate (R01067, EC 2.2.1.1). Catalysed by transketolase: Theos_1745.
(2) D-Erythrose 4-phosphate + D-Fructose 6-phosphate <=> Sedoheptulose 7-phosphate + D-Glyceraldehyde 3-phosphate. Sedoheptulose 7-phosphate + D-Glyceraldehyde 3-phosphate <=> D-Erythrose 4-phosphate + D-Fructose 6-phosphate (R08575, EC 2.2.1.2). Catalysed by transaldolase: Theos_1465.
(3) Sedoheptulose 7-phosphate + D-Glyceraldehyde 3-phosphate <=> D-Ribose 5-phosphate + D-Xylulose 5-phosphate (R01641, EC 2.2.1.1). Catalysed by transketolase: Theos_1745.
(4) D-Xylulose 5-phosphate <=> D-Ribulose 5-phosphate. D-Ribulose 5-phosphate <=> D-Xylulose 5-phosphate (R01529, EC 5.1.3.1). Catalysed by ribulose-phosphate 3-epimerase: Theos_1731.
(5) D-Ribulose 5-phosphate <=> D-Ribose 5-phosphate. D-Ribose 5-phosphate <=> D-Ribulose 5-phosphate (R01056, EC 5.3.1.6). Catalysed by ribose 5-phosphate isomerase A: Theos_0857.

Pentose phosphate pathway (Pentose phosphate cycle) (module M00004, partly present)
(1) beta-D-Glucose 6-phosphate => D-Glucono-1,5-lactone 6-phosphate. Reaction R02736 or R10907. No gene is listed for this step.
(2) D-Glucono-1,5-lactone 6-phosphate => 6-Phospho-D-gluconate. Reaction R02035. No gene is listed for this step.
(3) 6-Phospho-D-gluconate => D-Ribulose 5-phosphate. Reaction R01528 or R10221. No gene is listed for this step.
(4) D-Ribulose 5-phosphate <=> D-Xylulose 5-phosphate. Reaction R01529 (Theos_1731), as in step 4 of module M00007.
(5) From the product of step 3: D-Ribulose 5-phosphate <=> D-Ribose 5-phosphate. Reaction R01056 (Theos_0857), as in step 5 of module M00007.
(6) D-Ribose 5-phosphate + D-Xylulose 5-phosphate <=> Sedoheptulose 7-phosphate + D-Glyceraldehyde 3-phosphate. Reaction R01641 (Theos_1745), as in step 3 of module M00007.
(7) Sedoheptulose 7-phosphate + D-Glyceraldehyde 3-phosphate <=> D-Erythrose 4-phosphate + D-Fructose 6-phosphate. Reaction R08575 (Theos_1465), as in step 2 of module M00007.
(8) D-Erythrose 4-phosphate + D-Xylulose 5-phosphate <=> D-Fructose 6-phosphate + D-Glyceraldehyde 3-phosphate. Reaction R01067 (Theos_1745), as in step 1 of module M00007.
(9) D-Fructose 6-phosphate <=> alpha-D-Glucose 6-phosphate. alpha-D-Glucose 6-phosphate <=> D-Fructose 6-phosphate (R13199, EC 5.3.1.9). Catalysed by glucose-6-phosphate isomerase: Theos_0032.
(10) alpha-D-Glucose 6-phosphate <=> beta-D-Glucose 6-phosphate (R02739, EC 5.3.1.9). Catalysed by glucose-6-phosphate isomerase: Theos_0032.

Formaldehyde assimilation, ribulose monophosphate pathway (module M00345, partly present)
(1) D-Ribulose 5-phosphate + Formaldehyde <=> D-arabino-Hex-3-ulose 6-phosphate. Reaction R05338. No gene is listed for this step.
(2) D-arabino-Hex-3-ulose 6-phosphate <=> D-Fructose 6-phosphate. Reaction R05339. No gene is listed for this step.
(3) D-Fructose 6-phosphate => D-Fructose 1,6-bisphosphate. ATP + D-Fructose 6-phosphate <=> ADP + D-Fructose 1,6-bisphosphate (R00756, EC 2.7.1.11). Catalysed by 6-phosphofructokinase 1: Theos_2195.
(4) D-Fructose 1,6-bisphosphate <=> D-Glyceraldehyde 3-phosphate. D-Fructose 1,6-bisphosphate <=> Glycerone phosphate + D-Glyceraldehyde 3-phosphate (R01068, EC 4.1.2.13). Catalysed by fructose 1,6-bisphosphate aldolase/phosphatase: Theos_1016; fructose-bisphosphate aldolase, class II: Theos_0264, Theos_1730, Theos_1743.

Further reactions
* 2-Dehydro-3-deoxy-6-phospho-D-gluconate <=> D-Glyceraldehyde 3-phosphate + Pyruvate (R05605, EC 4.1.2.14). Catalysed by 2-dehydro-3-deoxyphosphogluconate aldolase / (4S)-4-hydroxy-2-oxoglutarate aldolase: Theos_2399.
* D-Ribose 5-phosphate <=> 5-Phospho-alpha-D-ribose 1-diphosphate. ATP + D-Ribose 5-phosphate <=> AMP + 5-Phospho-alpha-D-ribose 1-diphosphate (R01049, EC 2.7.6.1). Catalysed by ribose-phosphate pyrophosphokinase: Theos_0395, Theos_0655.
* D-Glyceraldehyde => D-Glycerate. D-Glyceraldehyde + H2O + Oxidized ferredoxin <=> D-Glycerate + H+ + Reduced ferredoxin (R08571, EC 1.2.7.5). Catalysed by aldehyde:ferredoxin oxidoreductase: Theos_0390, Theos_1647, Theos_1851.
* 2-Dehydro-3-deoxy-D-gluconate => 2-Dehydro-3-deoxy-6-phospho-D-gluconate. ATP + 2-Dehydro-3-deoxy-D-gluconate <=> ADP + 2-Dehydro-3-deoxy-6-phospho-D-gluconate (R01541, EC 2.7.1.45). Catalysed by 2-dehydro-3-deoxygluconokinase: Theos_2403.
* D-Fructose 1,6-bisphosphate => D-Fructose 6-phosphate. D-Fructose 1,6-bisphosphate + H2O <=> D-Fructose 6-phosphate + Orthophosphate (R00762, EC 3.1.3.11). Catalysed by fructose 1,6-bisphosphate aldolase/phosphatase: Theos_1016; fructose-1,6-bisphosphatase II: Theos_1644, Theos_1736.
* alpha-D-Glucose 6-phosphate <=> beta-D-Fructose 6-phosphate (R02740, EC 5.3.1.9). Catalysed by glucose-6-phosphate isomerase: Theos_0032.
* D-Glycerate => 2-Phospho-D-glycerate. D-Glycerate + ATP <=> 2-Phospho-D-glycerate + ADP (R08572, EC 2.7.1.165). Catalysed by glycerate 2-kinase: Theos_1806.
* D-Ribose <=> D-Ribose 5-phosphate. ATP + D-Ribose <=> ADP + D-Ribose 5-phosphate (R01051, EC 2.7.1.15). Catalysed by ribokinase: Theos_0732.
* alpha-D-Ribose 1-phosphate <=> D-Ribose 5-phosphate (R01057, EC 5.4.2.2, 5.4.2.7). Catalysed by phosphoglucomutase: Theos_2164; phosphopentomutase: Theos_0211.
* 2-Deoxy-D-ribose 1-phosphate <=> 2-Deoxy-D-ribose 5-phosphate (R02749, EC 5.4.2.7). Catalysed by phosphopentomutase: Theos_0211.
* 2-Deoxy-D-ribose 5-phosphate <=> D-Glyceraldehyde 3-phosphate. 2-Deoxy-D-ribose 5-phosphate <=> D-Glyceraldehyde 3-phosphate + Acetaldehyde (R01066, EC 4.1.2.4). Catalysed by deoxyribose-phosphate aldolase: Theos_1204.
* Deoxyribose <=> 2-Deoxy-D-ribose 5-phosphate. 2-Deoxy-D-ribose 5-phosphate + ADP <=> Deoxyribose + ATP (R02750, EC 2.7.1.15). Catalysed by ribokinase: Theos_0732.

Modules complete in this genome
* PRPP biosynthesis, ribose-5P => PRPP (M00005)
* Pentose phosphate pathway, non-oxidative phase, fructose-6P => ribose-5P (M00007)
